Organism: Davidia involucrata
Source: MapMan bin assignment (PLAZA 5.0)

Genes assigned to this bin (3):
- Dinv10044
- Dinv10045
- Dinv33079

MapMan bin: Cellular respiration > tricarboxylic acid cycle > fumarase
Identifier: 2.3.7
Parent bin: Cellular respiration > tricarboxylic acid cycle
